# Base excision repair - Enterococcus silesiacus
KEGG pathway ess03410
Organism: Enterococcus silesiacus (Prokaryotes > Bacteria > Bacilli > Enterococcus)
The steps and any description are KEGG's general ones. This genome's genes are matched to them by orthology.
Class: Genetic Information Processing > Replication and repair

[Genes]
- ATZ33_03480: endonuclease III [K10773; EC 3.2.2.-, 4.2.99.18]
- ATZ33_17125: uracil-DNA glycosylase [K03648; EC 3.2.2.27]
- ATZ33_08695: A/G-specific adenine glycosylase [K03575; EC 3.2.2.31]
- ATZ33_00520: 3-methyladenine DNA glycosylase [K03652; EC 3.2.2.21]
- ATZ33_06090: 5-hydroxymethyluracil DNA glycosylase [K10563; EC 3.2.2.23, 4.2.99.18]
- ATZ33_04090: 3-methyladenine DNA glycosylase [K01246; EC 3.2.2.20]
- ATZ33_10335: DNA-3-methyladenine glycosylase [K01246; EC 3.2.2.20]
- ATZ33_14840: DNA-3-methyladenine glycosylase [K01246; EC 3.2.2.20]
- ATZ33_17890: uracil-DNA glycosylase [K21929; EC 3.2.2.27]
- ATZ33_08950: exodeoxyribonuclease III [K01142; EC 3.1.11.2]
- ATZ33_01730: endonuclease IV [K01151; EC 3.1.21.2]
- ATZ33_06095: DNA polymerase I [K02335; EC 2.7.7.7]
- ATZ33_04630: single-stranded-DNA-specific exonuclease RecJ [K07462; EC 3.1.-.-]
- ligA (ATZ33_08385): aromatic ring-opening dioxygenase LigA [K01972; EC 6.5.1.2]
